Pathway: Neuroactive ligand signaling - Hylobates moloch (silvery gibbon)
KEGG pathway hmh04082
Organism: Hylobates moloch (silvery gibbon) (Eukaryotes > Animals > Mammals > Primates)
Genes are placed on KEGG's reference pathway by orthology. The organism may not use every step.
Class: Environmental Information Processing > Signaling molecules and interaction

Interactions and regulation (reference wiring, genes placed by orthology)
* L-Glutamate is linked to GRM5/116463111 [GRM1]/116463144 [GRM1], GRM2 group (GRM2, GRM3, GRM4, GRM6, GRM7, GRM8), GRIN3A group (GRIN3A, GRIN3B, GRIN1, GRIN2A, GRIN2B, GRIN2C, GRIN2D), GRIA1 group (GRIA1, GRIA3, GRIA4, 116463465 [GRIA2], 116463489 [GRIA2]), GRIK1 group (GRIK1, GRIK2, GRIK3, GRIK4, GRIK5) and SLC1A1 group (SLC1A1, SLC1A2, SLC1A3, SLC1A6, SLC1A7) (relation type not given).
* GRM5/116463111 [GRM1]/116463144 [GRM1] activates GNAQ and 116463273 [GNAS] group (116463273 [GNAS], 116463274 [GNAS], 116463360 [GNAS], 116463361 [GNAS], 116812065 [GNAS]).
* GNAQ activates PLCB4 group (PLCB4, PLCB1, PLCB3, PLCB2).
* PLCB4 group is linked to PRKCA/PRKCB/PRKCG via Diacylglycerol.
* 116463273 [GNAS] group activates ADCY1 group (ADCY1, ADCY2, ADCY3, ADCY5, ADCY6, ADCY7, ADCY8, ADCY9, ADCY4).
* ADCY1 group is linked to PRKACG/PRKACB/PRKACA via 3',5'-Cyclic AMP.
* GRM2 group activates GNB5 group (GNB5, GNAI3, GNAI1, GNAO1, GNB1, GNB3, GNG3, GNG4, GNG5, GNG5B, GNG7, GNG10, GNG11, GNGT1, GNGT2, GNG13, GNG2, GNG12, GNG8, 116464223 [GNAI], 116464225 [GNAI], 116463853 [GNB2], 116463857 [GNB2], 116457866 [GNG5], 116476763 [GNG5], 116477213 [GNG5]).
* GNB5 group inhibits ADCY2 group (ADCY1, ADCY2, ADCY3, ADCY5, ADCY6, ADCY7, ADCY8, ADCY9, ADCY4, GABRR3, GABRR1, GABRR2).
* Calcium cation/Sodium cation is linked to GRIN3A group (relation type not given).
* Sodium cation is linked to GRIA1 group (relation type not given).
* L-Adrenaline/L-Noradrenaline is linked to ADRA1D/ADRA1B/ADRA1A, ADRB1/ADRB2, ADRA2A/ADRA2B and SLC6A2 (relation type not given).
* ADRA1D/ADRA1B/ADRA1A activates GNA11/GNAQ.
* GNA11/GNAQ activates PLCB4 group.
* ADRA2A/ADRA2B activates GNB5 group.
* GNB5 group inhibits ADCY1 group.
* ADRB1/ADRB2 activates 116463273 [GNAS] group.
* L-Adrenaline/L-Noradrenaline is linked to SLC18A1/SLC18A2 (relation type not given).
* Sodium cation/Calcium cation is linked to GRIK1 group (relation type not given).
* L-Glutamate is linked to SLC17A6/SLC17A8/SLC17A7 (relation type not given).
* Histamine is linked to HRH1, HRH2 and HRH3 (relation type not given).
* HRH3 activates GNB5 group.
* HRH2 activates 116463273 [GNAS] group.
* HRH1 activates GNA11/GNAQ.
* Histamine is linked to SLC18A1/SLC18A2 (relation type not given).
* 4-Aminobutanoate is linked to GABBR1/GABBR2, GABRR3 group (GABRR3, GABRR1, GABRR2, GABRA2, GABRA4, GABRA6, GABRA1, GABRA5, GABRA3, GABRB1, GABRB2, GABRB3, GABRD, GABRE, GABRG1, GABRG2, GABRG3, GABRP, GABRQ) and SLC6A1 group (SLC6A1, SLC6A11, SLC6A12, SLC6A13) (relation type not given).
* GABBR1/GABBR2 activates GNB5 group.
* Glycine is linked to GLRA1 group (GLRA1, GLRA3, 116463463 [GLRB], 116463486 [GLRB]) and SLC6A9/SLC6A5 (relation type not given).
* Cl- is linked to GLRA1 group (relation type not given).
* 4-Aminobutanoate is linked to SLC32A1 (relation type not given).
* ATP/ADP/UTP is linked to P2RY1 group (P2RY1, P2RY2, P2RY4, P2RY6, P2RY11) (relation type not given).
* P2RY1 group activates GNA11/GNAQ.
* ATP is linked to P2RY11 (relation type not given).
* P2RY11 activates 116463273 [GNAS] group.
* Acetylcholine is linked to CHRM1/CHRM3/CHRM5, CHRM2/CHRM4 and CHRNA3 group (CHRNA3, CHRNA4, CHRNB2, CHRNB4, CHRNA6, 116482010 [CHRNA7]) (relation type not given).
* CHRM2/CHRM4 activates GNB5 group.
* CHRM1/CHRM3/CHRM5 activates GNA11/GNAQ.
* Glycine is linked to SLC32A1 (relation type not given).
* ADP/UDP-glucose is linked to P2RY13/P2RY12/P2RY14 (relation type not given).
* P2RY13/P2RY12/P2RY14 activates GNB5 group.
* ATP is linked to P2RX2 group (P2RX2, P2RX1, P2RX3, P2RX4, P2RX5, P2RX6) (relation type not given).
* ATP is linked to ADORA1/116469613 [ADORA3] (relation type not given).
* ADORA1/116469613 [ADORA3] activates 116463273 [GNAS] group.
* Adenosine is linked to ADORA2A/116463821 [ADORA2B]/116463827 [ADORA2B] (relation type not given).
* ADORA2A/116463821 [ADORA2B]/116463827 [ADORA2B] activates GNB5 group.
* Sodium cation/Calcium cation is linked to P2RX2 group (relation type not given).
* 116463849 [ACHE]/116463876 [ACHE] is linked to CHAT via Choline.
* CHAT is linked to SLC18A3 via Acetylcholine.
* Sodium cation/Calcium cation is linked to CHRNA3 group (relation type not given).
* POMC activates MC3R/MC4R.
* MC3R/MC4R activates 116463273 [GNAS] group.
* ATP is linked to SLC17A9 (relation type not given).
* Dopamine is linked to DRD1, DRD5, DRD2/DRD3/DRD4 and SLC6A3 (relation type not given).
* DRD1 activates GNAQ.
* DRD2/DRD3/DRD4 activates GNB5 group.
* GNB5 group inhibits ADCY5.
* DRD5 activates GNAL group (GNAL, 116463273 [GNAS], 116463274 [GNAS], 116463360 [GNAS], 116463361 [GNAS], 116812065 [GNAS]).
* GNAL group activates ADCY5.
* ADCY5 is linked to PRKACG/PRKACB/PRKACA via 3',5'-Cyclic AMP.
* Dopamine is linked to SLC18A1/SLC18A2 (relation type not given).
* AGRP inhibits MC3R/MC4R.
* POMC activates OGFR group (OGFR, OGFRL1, OPRD1, OPRK1, OPRL1, OPRM1).
* OGFR group activates GNB5 group.
* PDYN activates OGFR group.
* PENK activates OGFR group.
* TAC4/TAC1 activates TACR1.
* TACR1 activates GNA11/GNAQ.
* Serotonin is linked to HTR2A/HTR2B/HTR2C, HTR4/HTR6/HTR7, HTR1A group (HTR1A, HTR1F, HTR1E, HTR1B, HTR1D, HTR5A, 116462877 [HTR5]), HTR3B group (HTR3B, HTR3A, HTR3E, HTR3C, HTR3D) and SLC6A4 (relation type not given).
* HTR1A group activates GNB5 group.
* HTR4/HTR6/HTR7 activates 116463273 [GNAS] group.
* HTR2A/HTR2B/HTR2C activates GNA11/GNAQ.
* TAC1 activates TACR2.
* TACR2 activates GNA11/GNAQ.
* TAC3 activates TACR3.
* TACR3 activates GNA11/GNAQ.
* Sodium cation is linked to HTR3B group (relation type not given).
* Serotonin is linked to SLC18A1/SLC18A2 (relation type not given).

Genes
* CHAT (116479318): LOW QUALITY PROTEIN: choline O-acetyltransferase [K00623; EC 2.3.1.6]
* 116463849: acetylcholinesterase-like isoform X4 [K01049; EC 3.1.1.7]
* 116463876: acetylcholinesterase isoform X4 [K01049; EC 3.1.1.7]
* PRKCA (116483969): protein kinase C alpha type [K02677; EC 2.7.11.13]
* CHRM1 (116468912): muscarinic acetylcholine receptor M1 [K04129]
* CHRM2 (116814401): muscarinic acetylcholine receptor M2 [K04130]
* CHRM3 (116458043): muscarinic acetylcholine receptor M3 [K04131]
* CHRM4 (116476301): muscarinic acetylcholine receptor M4 [K04132]
* CHRM5 (116482614): muscarinic acetylcholine receptor M5 [K04133]
* ADRA1A (116461702): alpha-1A adrenergic receptor [K04135]
* ADRA1B (116471787): alpha-1B adrenergic receptor isoform X2 [K04136]
* ADRA1D (116461249): alpha-1D adrenergic receptor [K04137]
* ADRA2A (116478543): adrenergic receptor alpha-2A [K04138]
* ADRA2B (116483499): adrenergic receptor alpha-2B [K04139]
* ADRB1 (116483376): beta-1 adrenergic receptor [K04141]
* ADRB2 (116471691): beta-2 adrenergic receptor [K04142]
* DRD1 (116471873): D(1A) dopamine receptor [K04144]
* DRD2 (116476953): D(2) dopamine receptor isoform X1 [K04145]
* DRD3 (116466316): D(3) dopamine receptor isoform X1 [K04146]
* DRD4 (116466583): D(4) dopamine receptor [K04147]
* HRH1 (116466741): histamine H1 receptor [K04149]
* HRH2 (116471875): histamine H2 receptor isoform X2 [K04150]
* HRH3 (116461467): histamine receptor H3 [K04151]
* HTR1A (116462563): 5-hydroxytryptamine receptor 1A [K04153]
* HTR1F (116467052): 5-hydroxytryptamine receptor 1F [K04153]
* HTR1E (116469461): 5-hydroxytryptamine receptor 1E [K04153]
* HTR1B (116475410): 5-hydroxytryptamine receptor 1B [K04153]
* HTR1D (116813930): 5-hydroxytryptamine receptor 1D [K04153]
* HTR2A (116467252): 5-hydroxytryptamine receptor 2A isoform X2 [K04157]
* HTR2B (116810092): 5-hydroxytryptamine receptor 2B [K04157]
* HTR2C (116811969): 5-hydroxytryptamine receptor 2C isoform X1 [K04157]
* HTR4 (116471690): 5-hydroxytryptamine receptor 4 isoform X1 [K04160]
* 116462877: 5-hydroxytryptamine receptor 5 [K04161]
* HTR5A (116809351): 5-hydroxytryptamine receptor 5A [K04161]
* HTR6 (116813019): 5-hydroxytryptamine receptor 6 [K04162]
* HTR7 (116478714): 5-hydroxytryptamine receptor 7 isoform X2 [K04163]
* MC3R (116461280): melanocortin 3 receptor [K04201]
* MC4R (116468064): melanocortin 4 receptor [K04202]
* OPRD1 (116813188): delta-type opioid receptor [K04213]
* OPRK1 (116813297): kappa-type opioid receptor [K04214]
* OPRM1 (116473184): mu-type opioid receptor isoform X1 [K04215]
* OPRL1 (116461303): nociceptin receptor [K04216]
* TACR1 (116483405): substance-P receptor [K04222]
* TACR2 (116458860): substance-K receptor [K04223]
* TACR3 (116481815): neuromedin-K receptor [K04224]
* ADORA1 (116457382): adenosine receptor A1 isoform X1 [K04265]
* ADORA2A (116459149): LOW QUALITY PROTEIN: adenosine receptor A2a [K04266]
* 116463821: adenosine receptor A2b [K04267]
* 116463827: adenosine receptor A2b [K04267]
* 116469613: adenosine receptor A3 [K04268]
* P2RY2 (116477375): P2Y purinoceptor 2 [K04269]
* P2RY1 (116481172): P2Y purinoceptor 1 [K04270]
* P2RY4 (116811762): P2Y purinoceptor 4 [K04271]
* P2RY6 (116476654): P2Y purinoceptor 6 [K04272]
* P2RY12 (116481163): P2Y purinoceptor 12 [K04298]
* P2RY14 (116481164): P2Y purinoceptor 14 [K04299]
* PRKACG (116458418): LOW QUALITY PROTEIN: cAMP-dependent protein kinase catalytic subunit gamma [K04345; EC 2.7.11.11]
* PRKACB (116469844): cAMP-dependent protein kinase catalytic subunit beta isoform X1 [K04345; EC 2.7.11.11]
* PRKACA (116478588): cAMP-dependent protein kinase catalytic subunit alpha isoform X1 [K04345; EC 2.7.11.11]
* GNG12 (116469917): guanine nucleotide-binding protein G(I)/G(S)/G(O) subunit gamma-12 [K04347]
* GNAO1 (116471265): guanine nucleotide-binding protein G(o) subunit alpha isoform X1 [K04534]
* GNB1 (116812793): guanine nucleotide-binding protein G(I)/G(S)/G(T) subunit beta-1 [K04536]
* 116463853: guanine nucleotide-binding protein G(I)/G(S)/G(T) subunit beta-2 isoform X1 [K04537]
* 116463857: guanine nucleotide-binding protein G(I)/G(S)/G(T) subunit beta-2 isoform X1 [K04537]
* GNB5 (116481481): guanine nucleotide-binding protein subunit beta-5 [K04539]
* GNG3 (116468899): guanine nucleotide-binding protein G(I)/G(S)/G(O) subunit gamma-3 [K04540]
* GNG4 (116457634): guanine nucleotide-binding protein G(I)/G(S)/G(O) subunit gamma-4 [K04541]
* 116457866: guanine nucleotide-binding protein G(I)/G(S)/G(O) subunit gamma-5-like [K04542]
* GNG5 (116469841): guanine nucleotide-binding protein G(I)/G(S)/G(O) subunit gamma-5 [K04542]
* 116476763: guanine nucleotide-binding protein G(I)/G(S)/G(O) subunit gamma-5 [K04542]
* 116477213: guanine nucleotide-binding protein G(I)/G(S)/G(O) subunit gamma-5-like [K04542]
* GNG5B (116811956): guanine nucleotide-binding protein G(I)/G(S)/G(O) subunit gamma-5B [K04542]
* GNG7 (116483152): guanine nucleotide-binding protein G(I)/G(S)/G(O) subunit gamma-7 [K04543]
* GNG8 (116478306): guanine nucleotide-binding protein G(I)/G(S)/G(O) subunit gamma-8 isoform X1 [K04544]
* GNG10 (116475542): guanine nucleotide-binding protein G(I)/G(S)/G(O) subunit gamma-10 [K04545]
* GNG11 (116814102): guanine nucleotide-binding protein G(I)/G(S)/G(O) subunit gamma-11 [K04546]
* GNG13 (116462301): guanine nucleotide-binding protein G(I)/G(S)/G(O) subunit gamma-13 [K04547]
* GNGT1 (116814103): guanine nucleotide-binding protein G(T) subunit gamma-T1 [K04548]
* GNGT2 (116474673): guanine nucleotide-binding protein G(I)/G(S)/G(O) subunit gamma-T2 [K04549]
* 116463111: metabotropic glutamate receptor 1-like isoform X1 [K04603]
* 116463144: metabotropic glutamate receptor 1 isoform X1 [K04603]
* GRM5 (116476794): metabotropic glutamate receptor 5 isoform X1 [K04604]
* GRM2 (116473421): metabotropic glutamate receptor 2 isoform X3 [K04605]
* GRM3 (116814151): metabotropic glutamate receptor 3 isoform X1 [K04606]
* GRM4 (116460457): metabotropic glutamate receptor 4 isoform X1 [K04607]
* GRM6 (116470661): metabotropic glutamate receptor 6 [K04608]
* GRM7 (116466691): metabotropic glutamate receptor 7 isoform X1 [K04609]
* GRM8 (116814309): metabotropic glutamate receptor 8 isoform X2 [K04610]
* GABBR1 (116460519): gamma-aminobutyric acid type B receptor subunit 1 isoform X1 [K04615]
* GABBR2 (116475316): gamma-aminobutyric acid type B receptor subunit 2 isoform X1 [K04615]
* 116464223: guanine nucleotide-binding protein G(i) subunit alpha-2 isoform X1 [K04630]
* 116464225: guanine nucleotide-binding protein G(i) subunit alpha-2 [K04630]
* GNAI3 (116469652): guanine nucleotide-binding protein G(i) subunit alpha-3 [K04630]
* GNAI1 (116814165): guanine nucleotide-binding protein G(i) subunit alpha-1 [K04630]
* 116463273: guanine nucleotide-binding protein G(s) subunit alpha isoforms XLas isoform X1 [K04632]
* 116463274: neuroendocrine secretory protein 55 [K04632]
* 116463360: guanine nucleotide-binding protein G(s) subunit alpha isoforms XLas isoform X1 [K04632]
* 116463361: neuroendocrine secretory protein 55 [K04632]
* 116812065: guanine nucleotide-binding protein G(s) subunit alpha [K04632]
* GNAL (116468756): guanine nucleotide-binding protein G(olf) subunit alpha isoform X1 [K04633]
* GNAQ (116475178): guanine nucleotide-binding protein G(q) subunit alpha [K04634]
* GNA11 (116483096): guanine nucleotide-binding protein subunit alpha-11 [K04635]
* CHRNA3 (116482079): neuronal acetylcholine receptor subunit alpha-3 [K04805]
* CHRNA4 (116460809): neuronal acetylcholine receptor subunit alpha-4 isoform X1 [K04806]
* CHRNA6 (116461742): neuronal acetylcholine receptor subunit alpha-6 isoform X1 [K04808]
* 116482010: nicotinic acetylcholine receptor alpha-7 [K04809]
* CHRNB2 (116469355): neuronal acetylcholine receptor subunit beta-2 isoform X1 [K04813]
* CHRNB4 (116482527): neuronal acetylcholine receptor subunit beta-4 isoform X1 [K04815]
* HTR3B (116477441): 5-hydroxytryptamine receptor 3 [K04819]
* HTR3A (116477442): 5-hydroxytryptamine receptor 3 [K04819]
* HTR3E (116479889): 5-hydroxytryptamine receptor 3 [K04819]
* HTR3C (116479891): 5-hydroxytryptamine receptor 3 [K04819]
* HTR3D (116479893): 5-hydroxytryptamine receptor 3 [K04819]
* SLC6A1 (116466739): sodium- and chloride-dependent GABA transporter 1 [K05034]
* SLC6A2 (116470438): sodium-dependent noradrenaline transporter isoform X1 [K05035]
* SLC6A3 (116456672): sodium-dependent dopamine transporter isoform X1 [K05036]
* SLC6A4 (116474566): sodium-dependent serotonin transporter [K05037]
* SLC6A9 (116473041): sodium- and chloride-dependent glycine transporter 1 isoform X1 [K05038]
* SLC6A5 (116477286): sodium- and chloride-dependent glycine transporter 2 [K05038]
* SLC6A11 (116466738): sodium- and chloride-dependent GABA transporter 3 [K05044]
* SLC6A12 (116472501): sodium- and chloride-dependent betaine transporter [K05045]
* SLC6A13 (116472500): sodium- and chloride-dependent GABA transporter 2 isoform X1 [K05046]
* GABRA2 (116456644): gamma-aminobutyric acid receptor subunit alpha-2 isoform X1 [K05175]
* GABRA4 (116456671): gamma-aminobutyric acid receptor subunit alpha-4 [K05175]
* GABRA6 (116471803): gamma-aminobutyric acid receptor subunit alpha-6 [K05175]
* GABRA1 (116471804): gamma-aminobutyric acid receptor subunit alpha-1 isoform X1 [K05175]
* GABRA5 (116482068): gamma-aminobutyric acid receptor subunit alpha-5 [K05175]
* GABRA3 (116812098): gamma-aminobutyric acid receptor subunit alpha-3 isoform X1 [K05175]
* GABRB1 (116456670): gamma-aminobutyric acid receptor subunit beta-1 isoform X1 [K05181]
* GABRB2 (116471802): gamma-aminobutyric acid receptor subunit beta-2 isoform X1 [K05181]
* GABRB3 (116482332): gamma-aminobutyric acid receptor subunit beta-3 isoform X1 [K05181]
* GABRD (116812798): gamma-aminobutyric acid receptor subunit delta [K05184]
* GABRE (116812103): gamma-aminobutyric acid receptor subunit epsilon [K05185]
* GABRG1 (116456849): gamma-aminobutyric acid receptor subunit gamma-1 [K05186]
* GABRG2 (116471806): gamma-aminobutyric acid receptor subunit gamma-2 isoform X3 [K05186]
* GABRG3 (116482650): gamma-aminobutyric acid receptor subunit gamma-3 isoform X1 [K05186]
* GABRP (116471841): gamma-aminobutyric acid receptor subunit pi isoform X1 [K05189]
* GABRR3 (116466351): gamma-aminobutyric acid receptor subunit rho-3 [K05190]
* GABRR1 (116469682): gamma-aminobutyric acid receptor subunit rho-1 isoform X1 [K05190]
* GABRR2 (116469699): gamma-aminobutyric acid receptor subunit rho-2 [K05190]
* GABRQ (116812099): gamma-aminobutyric acid receptor subunit theta [K05192]
* GLRA1 (116471744): glycine receptor subunit alpha-1 isoform X1 [K05193]
* GLRA3 (116466039): glycine receptor alpha-3 [K05195]
* 116463463: glycine receptor subunit beta isoform X1 [K05196]
* 116463486: glycine receptor subunit beta isoform X1 [K05196]
* GRIA1 (116471746): glutamate receptor 1 isoform X1 [K05197]
* 116463465: glutamate receptor 2 [K05198]
* 116463489: glutamate receptor 2 [K05198]
* GRIA3 (116812014): glutamate receptor 3 isoform X2 [K05199]
* GRIA4 (116476877): glutamate receptor 4 isoform X4 [K05200]
* GRIK1 (116482593): glutamate receptor ionotropic, kainate 1 isoform X1 [K05201]
* GRIK2 (116470209): glutamate receptor ionotropic, kainate 2 isoform X2 [K05202]
* GRIK3 (116472955): glutamate receptor ionotropic, kainate 3 isoform X1 [K05203]
* GRIK4 (116477074): glutamate receptor ionotropic, kainate 4 isoform X1 [K05204]
* GRIK5 (116480605): glutamate receptor ionotropic, kainate 5 isoform X2 [K05205]
* GRIN1 (116475911): glutamate receptor ionotropic, NMDA 1 isoform X2 [K05208]
* GRIN2A (116462359): glutamate receptor ionotropic, NMDA 2A isoform X1 [K05209]
* GRIN2B (116472713): glutamate receptor ionotropic, NMDA 2B [K05210]
* GRIN2C (116483464): glutamate receptor ionotropic, NMDA 2C isoform X2 [K05211]
* GRIN2D (116478253): glutamate receptor ionotropic, NMDA 2D [K05212]
* GRIN3A (116475347): glutamate receptor ionotropic, NMDA 3A [K05213]
* GRIN3B (116482899): glutamate receptor ionotropic, NMDA 3B [K05214]
* P2RX1 (116458508): P2X purinoceptor 1 [K05215]
* P2RX2 (116477658): P2X purinoceptor 2 isoform X1 [K05216]
* P2RX3 (116468794): P2X purinoceptor 3 isoform X3 [K05217]
* P2RX4 (116477796): P2X purinoceptor 4 [K05218]
* P2RX5 (116458866): P2X purinoceptor 5 isoform X1 [K05219]
* P2RX6 (116458912): P2X purinoceptor 6 isoform X7 [K05221]
* POMC (116480413): pro-opiomelanocortin [K05228]
* AGRP (116471390): agouti-related protein [K05231]
* TAC1 (116809623): tachykinin 1 [K05239]
* TAC3 (116480885): tachykinin 3 [K05240]
* TAC4 (116474658): tachykinin 4 [K05241]
* SLC1A1 (116458428): excitatory amino acid transporter 3 [K05612]
* SLC1A2 (116476357): excitatory amino acid transporter 2 isoform X1 [K05613]
* SLC1A3 (116456906): excitatory amino acid transporter 1 [K05614]
* SLC1A6 (116478607): excitatory amino acid transporter 4 [K05617]
* SLC1A7 (116457735): excitatory amino acid transporter 5 isoform X1 [K05618]
* DRD5 (116456825): D(1B) dopamine receptor [K05840]
* PLCB4 (116461202): 1-phosphatidylinositol 4,5-bisphosphate phosphodiesterase beta-4 isoform X1 [K05858; EC 3.1.4.11]
* PLCB1 (116461370): 1-phosphatidylinositol 4,5-bisphosphate phosphodiesterase beta-1 isoform X2 [K05858; EC 3.1.4.11]
* PLCB3 (116468938): 1-phosphatidylinositol 4,5-bisphosphate phosphodiesterase beta-3 [K05858; EC 3.1.4.11]
* PLCB2 (116481969): 1-phosphatidylinositol 4,5-bisphosphate phosphodiesterase beta-2 isoform X6 [K05858; EC 3.1.4.11]
* GNB3 (116472600): guanine nucleotide-binding protein G(I)/G(S)/G(T) subunit beta-3 [K07825]
* GNG2 (116484566): guanine nucleotide-binding protein G(I)/G(S)/G(O) subunit gamma-2 isoform X3 [K07826]
* ADCY1 (116812469): adenylate cyclase type 1 [K08041; EC 4.6.1.1]
* ADCY2 (116457100): LOW QUALITY PROTEIN: adenylate cyclase type 2 [K08042; EC 4.6.1.1]
* ADCY3 (116480405): adenylate cyclase type 3 isoform X1 [K08043; EC 4.6.1.1]
* ADCY4 (116484980): adenylate cyclase type 4 isoform X1 [K08044; EC 4.6.1.1]
* ADCY5 (116466852): adenylate cyclase type 5 [K08045; EC 4.6.1.1]
* ADCY6 (116461805): adenylate cyclase type 6 [K08046; EC 4.6.1.1]
* ADCY7 (116471246): adenylate cyclase type 7 isoform X1 [K08047; EC 4.6.1.1]
* ADCY8 (116813595): adenylate cyclase type 8 isoform X1 [K08048; EC 4.6.1.1]
* ADCY9 (116462297): adenylate cyclase type 9 isoform X2 [K08049; EC 4.6.1.1]
* SLC18A1 (116461733): chromaffin granule amine transporter isoform X1 [K08155]
* SLC18A2 (116483068): synaptic vesicular amine transporter [K08155]
* P2RY11 (116478431): P2Y purinoceptor 11 [K08387]
* P2RY13 (116481162): P2Y purinoceptor 13 [K08388]
* SLC17A6 (116476426): vesicular glutamate transporter 2 isoform X1 [K12302]
* SLC17A8 (116478057): vesicular glutamate transporter 3 isoform X1 [K12302]
* SLC17A7 (116478192): vesicular glutamate transporter 1 [K12302]
* SLC17A9 (116460824): voltage-gated purine nucleotide uniporter SLC17A9 [K12303]
* SLC5A7 (116483393): high affinity choline transporter 1 isoform X1 [K14387]
* SLC18A3 (116479324): vesicular acetylcholine transporter [K14636]
* SLC32A1 (116461130): vesicular inhibitory amino acid transporter [K15015]
* PDYN (116461180): proenkephalin-B [K15840]
* PENK (116813275): proenkephalin-A [K18832]
* PRKCB (116471147): protein kinase C beta type isoform X1 [K19662; EC 2.7.11.13]
* PRKCG (116479165): protein kinase C gamma type [K19663; EC 2.7.11.13]
* OGFR (116460813): opioid growth factor receptor [K27951]
* OGFRL1 (116469149): opioid growth factor receptor [K27951]
